A KEGG organism pathway
Organism: Mycoplasma bradburyae (Prokaryotes > Bacteria > Mycoplasmatota > Mycoplasma)
Projected from a reference pathway through KEGG orthologs, so not all of it need apply to this organism.

Genes
* mnmA (NMG68_00515): tRNA 2-thiouridine(34) synthase MnmA [K00566; EC 2.8.1.13]
* thiI (NMG68_02525): tRNA 4-thiouridine(8) synthase ThiI [K03151; EC 2.8.1.4]

Name of this pathway: Sulfur relay system - Mycoplasma bradburyae
KEGG pathway mbra04122
Class: Genetic Information Processing > Folding, sorting and degradation
